# Riboflavin metabolism - Pseudomyxococcus flavus
KEGG pathway pfly00740
Organism: Pseudomyxococcus flavus (Prokaryotes > Bacteria > Myxococcota > Pseudomyxococcus)
Derived from the reference map by orthology, which does not show that the pathway is active here.
Only part of this genome's gene assignments is listed here.
Class: Metabolism > Metabolism of cofactors and vitamins

Reactions
GTP => 2,5-Diamino-6-(5-phospho-D-ribosylamino)pyrimidin-4(3H)-one. GTP + 4 H2O <=> Formate + 2,5-Diamino-6-(5-phospho-D-ribosylamino)pyrimidin-4(3H)-one + 2 Orthophosphate (R00425, EC 3.5.4.25). Catalysed by GTP cyclohydrolase II: ribA (VZL07_36520); 3,4-dihydroxy 2-butanone 4-phosphate synthase / GTP cyclohydrolase II: ribB (VZL07_32720).
2,5-Diamino-6-(5-phospho-D-ribosylamino)pyrimidin-4(3H)-one => 5-Amino-6-(5'-phosphoribosylamino)uracil. 2,5-Diamino-6-(5-phospho-D-ribosylamino)pyrimidin-4(3H)-one + H2O <=> 5-Amino-6-(5'-phosphoribosylamino)uracil + Ammonia (R03459, EC 3.5.4.26). Catalysed by diaminohydroxyphosphoribosylaminopyrimidine deaminase / 5-amino-6-(5-phosphoribosylamino)uracil reductase: ribD (VZL07_00330).
5-Amino-6-(5'-phosphoribosylamino)uracil => 5-Amino-6-(5'-phospho-D-ribitylamino)uracil. 5-Amino-6-(5'-phospho-D-ribitylamino)uracil + NADP+ <=> 5-Amino-6-(5'-phosphoribosylamino)uracil + NADPH + H+ (R03458, EC 1.1.1.193). Catalysed by diaminohydroxyphosphoribosylaminopyrimidine deaminase / 5-amino-6-(5-phosphoribosylamino)uracil reductase: ribD.
D-Ribulose 5-phosphate => L-3,4-Dihydroxybutan-2-one 4-phosphate. D-Ribulose 5-phosphate <=> L-3,4-Dihydroxybutan-2-one 4-phosphate + Formate (R07281, EC 4.1.99.12). Catalysed by 3,4-dihydroxy 2-butanone 4-phosphate synthase / GTP cyclohydrolase II: ribB.
5-Amino-6-(1-D-ribitylamino)uracil + L-3,4-Dihydroxybutan-2-one 4-phosphate => 6,7-Dimethyl-8-(D-ribityl)lumazine. 5-Amino-6-(1-D-ribitylamino)uracil + L-3,4-Dihydroxybutan-2-one 4-phosphate <=> 6,7-Dimethyl-8-(D-ribityl)lumazine + 2 H2O + Orthophosphate (R04457, EC 2.5.1.78). Catalysed by 6,7-dimethyl-8-ribityllumazine synthase: ribH (VZL07_00320).
